Organism: Oryza sativa ssp. indica
Source: MapMan bin assignment (PLAZA 5.0)

Genes assigned to this bin (1):
- OsR498G1018658200.01

MapMan bin: RNA processing > organelle machinery > RNA modification > C-to-U RNA editing > PPR-type RNA editing factor activities > RNA editing factor (SLO1)
Identifier: 16.11.3.3.4.1
Parent bin: RNA processing > organelle machinery > RNA modification > C-to-U RNA editing > PPR-type RNA editing factor activities
